A KEGG organism pathway
Organism: Leptosomus discolor (cuckoo roller) (Eukaryotes > Animals > Birds > other Telluraves)
Derived from the reference map by orthology, which does not show that the pathway is active here.

Genes:
GTF2A1L (104347278): TFIIA-alpha and beta-like factor [K03122]
GTF2A1 (104347835): transcription initiation factor IIA subunit 1 [K03122]
GTF2A2 (104352855): transcription initiation factor IIA subunit 2 [K03123]
GTF2B (104344768): transcription initiation factor IIB [K03124]
TBPL2 (104345896): TATA box-binding protein-like protein 2 [K03120]
TBPL1 (104341280): TATA box-binding protein-like protein 1 [K03120]
TBP (104345210): TATA-box-binding protein isoform X1 [K03120]
TAF1 (104340352): transcription initiation factor TFIID subunit 1-like [K03125; EC 2.3.1.48, 2.7.11.1]
TAF2 (104343578): transcription initiation factor TFIID subunit 2 [K03128]
TAF7L (104345438): transcription initiation factor TFIID subunit 7-like [K03132]
TAF8 (104352337): transcription initiation factor TFIID subunit 8 [K14649]
TAF3 (104340739): transcription initiation factor TFIID subunit 3 [K14650]
TAF5 (104352923): transcription initiation factor TFIID subunit 5 [K03130]
TAF5L (104344646): TAF5-like RNA polymerase II p300/CBP-associated factor-associated factor 65 kDa subunit 5L isoform X1 [K03130]
TAF4B (104353688): transcription initiation factor TFIID subunit 4B [K03129]
TAF4 (104344073): transcription initiation factor TFIID subunit 4 [K03129]
TAF9B (104350862): transcription initiation factor TFIID subunit 9-like [K14535]
TAF11 (104345253): transcription initiation factor TFIID subunit 11 [K03135]
TAF13 (104339851): transcription initiation factor TFIID subunit 13 [K03127]
TAF15 (104340695): TATA-binding protein-associated factor 2N [K14651]
104347303: general transcription factor IIE subunit 1-like [K03136]
GTF2E1 (104348622): general transcription factor IIE subunit 1 [K03136]
GTF2E2 (104354565): transcription initiation factor IIE subunit beta [K03137]
GTF2F2 (104354028): general transcription factor IIF subunit 2 [K03139; EC 5.6.2.-]
GTF2H1 (104340540): general transcription factor IIH subunit 1 [K03141]
GTF2H2 (104344002): general transcription factor IIH subunit 2 [K03142]
GTF2H3 (104340609): general transcription factor IIH subunit 3 [K03143]
ERCC3 (104340560): TFIIH basal transcription factor complex helicase XPB subunit [K10843; EC 5.6.2.4]
GTF2H5 (104353815): general transcription factor IIH subunit 5 [K10845]
MNAT1 (104345084): CDK-activating kinase assembly factor MAT1 [K10842]
CCNH (104339949): cyclin-H [K06634]
GTF2I (104340370): general transcription factor II-I-like [K03121]

The pathway described above: Basal transcription factors - Leptosomus discolor (cuckoo roller)
KEGG pathway ldi03022
Class: Genetic Information Processing > Transcription
